Solute transport > carrier-mediated transport > APC superfamily > proton:urea symporter (DUR)
Setaria italica, MapMan bin assignment (PLAZA 5.0)

Identifier: 24.2.3.7
Parent bin: Solute transport > carrier-mediated transport > APC superfamily

Genes assigned to this bin (1):
- Seita.4G101500
